Pathway: Coronavirus disease - COVID-19 - Globicephala melas (long-finned pilot whale)
KEGG pathway gmf05171
Organism: Globicephala melas (long-finned pilot whale) (Eukaryotes > Animals > Mammals > Artiodactyla)
Derived from the reference map by orthology, which does not show that the pathway is active here.
Class: Human Diseases > Infectious disease: viral

Coronavirus disease of 2019 (COVID-19) is a highly contagious respiratory infection that is caused by the severe acute respiratory syndrome coronavirus 2 (SARS-CoV-2). SARS-CoV-2 infects alveolar epithelial cells [mainly alveolar epithelial type 2 (AEC2) cells] through the angiotensin-converting enzyme 2 (ACE2) receptor. Upon the occupancy of ACE2 by SARS-CoV-2, the increased serum level of free Angiotensin II (Ang II) due to a reduction of ACE2-mediated degradation promotes activation of the NF-kappa B pathway via Ang II type 1 receptor (AT1R), followed by  interleukin-6 (IL-6) production. SARS-CoV-2 also activates the innate immune system; macrophage stimulation triggers the overproduction of pro-inflammatory cytokines, including IL-6, and the "cytokine storm", which results in systemic inflammatory response syndrome and multiple organ failure. The combined effects of complement activation, dysregulated neutrophilia, endothelial injury, and hypercoagulability appear to be intertwined to drive the severe features of COVID-19.

## Interactions and regulation (reference wiring, genes placed by orthology)
  Key: -> activation, -| inhibition, => induced expression, =| repressed expression, --- binding, -+- dissociation, ..> indirect effect, -/- lost interaction, ... state change.
  Angiotensin (1-7) -/- MAS1
  Angiotensin II -> AGTR1
  CYBB -> Superoxide/Hydrogen peroxide
  Superoxide/Hydrogen peroxide -> NFKB1/RELA
  NFKB1/RELA => TNF; IL6; IL1B; IL12A/IL12B; 115841568 [MMP3]; MMP1; CCL2; CXCL8
  TNF -> TNFRSF1A
  TNFRSF1A -> NFKBIA/NFKBIB (indirect effect)
  HBEGF -> EGFR
  ADAM17 -> TNF; HBEGF; IL6R
  RNA -/- the complex of RPS2 group (RPS2, RPS3, RPS3A, RPS4X, RPS5, RPS6, RPS7, RPS8, RPS9, RPS10, RPS11, RPS13, RPS14, RPS15, RPS15A, RPS16, RPS17, RPS18, RPS19, RPS20, RPS21, RPS23, RPS24, RPS25, RPS26, RPS27, RPS27L, RPS27A, RPS28, RPS29, FAU, RPSA, 115840816 [RP-S3Ae], 115865796 [RP-S3Ae], 132597599 [RP-S3Ae], 115840617 [RP-S4e], 115864788 [RP-S4e], 115841473 [RP-S6e], 115848294 [RP-S6e], 115852541 [RP-S6e], 115854709 [RP-S6e], 115857986 [RP-S6e], 115863810 [RP-S6e], 115843993 [RP-S7e], 115848657 [RP-S7e], 115867623 [RP-S7e], 115851438 [RP-S12e], 115851439 [RP-S12e], 115856921 [RP-S12e], 115857949 [RP-S12e], 115859497 [RP-S15Ae], 115859568 [RP-S15Ae], 132597526 [RP-S15Ae], 132593313 [RP-S19e], 115862156 [RP-S20e], 115846183 [RP-S23e], 115852572 [RP-S23e], 115864516 [RP-S23e], 115865731 [RP-S23e], 115850978 [RP-S25e], 115867879 [RP-S25e], 115861284 [RP-S26e], 115838863 [RP-S27e], 115843646 [RP-S27e], 115845836 [RP-S27e], 115849497 [RP-S27e], 115851881 [RP-S27e], 115856093 [RP-S27e], 115857396 [RP-S27e], 115853534 [RP-S27Ae], 115854085 [RP-S27Ae], 115857932 [RP-S27Ae], 115850399 [RP-S29e], 115845903 [RP-SAe], 115849859 [RP-SAe], 115851685 [RP-SAe]) + RPL3L group (RPL3L, RPL3, RPL4, RPL5, RPL6, RPL7, RPL7A, RPL8, RPL9, RPL10, RPL10L, RPL10A, RPL11, RPL12, RPL13, RPL13A, RPL14, RPL15, RPL17, RPL18, RPL18A, RPL19, RPL21, RPL22L1, RPL22, RPL23, RPL23A, RPL24, RSL24D1, RPL26L1, RPL26, RPL27, RPL27A, RPL28, RPL29, RPL30, RPL31, RPL32, RPL34, RPL35, RPL35A, RPL36, RPL37, RPL37A, RPL38, RPL39, UBA52, RPL36A, RPL36AL, RPLP0, RPLP1, RPLP2, 115848423 [RP-L3e], 115857026 [RP-L5e], 115854084 [RP-L6e], 115860638 [RP-L7e], 115853586 [RP-L9e], 115842752 [RP-L10e], 115862594 [RP-L11e], 115846957 [RP-L12e], 115847089 [RP-L12e], 115859902 [RP-L13Ae], 115858929 [RP-L15e], 115863487 [RP-L15e], 115865741 [RP-L15e], 115864914 [RP-L17e], 115842330 [RP-L19e], 115839279 [RP-L21e], 115839587 [RP-L21e], 115847827 [RP-L21e], 115855247 [RP-L21e], 115858116 [RP-L21e], 115861869 [RP-L21e], 115864950 [RP-L21e], 115866500 [RP-L21e], 115850096 [RP-L22e], 132597910 [RP-L22e], 132598360 [RP-L22e], 115848918 [RP-L23e], 115858141 [RP-L23e], 115860008 [RP-L23e], 115843582 [RP-L27Ae], 115848475 [RP-L28e], 115849583 [RP-L31e], 115857977 [RP-L31e], 115863617 [RP-L31e], 132598358 [RP-L31e], 115861094 [RP-L32e], 115866808 [RP-L32e], 132593949 [RP-L32e], 115841272 [RP-L34e], 115845060 [RP-L34e], 115845439 [RP-L34e], 115864067 [RP-L36e], 115851848 [RP-L37Ae], 115841635 [RP-L39e], 115848615 [RP-L39e], 115864297 [RP-L39e], 115867856 [RP-L39e], 132598174 [RP-L39e], 138842900 [RP-L39e], 115839440 [RP-L44e], 115841114 [RP-L44e], 115851270 [RP-L44e], 115857794 [RP-L44e], 115864211 [RP-L44e], 115842492 [RP-LP1], 115845394 [RP-LP1], 115863632 [RP-LP1])
  IL6 -> IL6R
  IL6R -> IL6ST
  IL6ST -> JAK1
  JAK1 -> STAT3
  STAT3 -> NFKB1/RELA
  IL6 -> the complex of IL6R + IL6ST
  the complex of IL6R + IL6ST -> JAK1
  SYK -> PIK3CA group (PIK3CA, PIK3CB, PIK3CD, PIK3R1, PIK3R3, PIK3R2); PLCG1/PLCG2
  PLCG1/PLCG2 -> Diacylglycerol
  Diacylglycerol -> PRKCA/PRKCB/PRKCG
  TLR2/TLR4 -> MYD88
  MYD88 -> IRAK1/IRAK4
  IRAK1/IRAK4 -> TRAF6
  TRAF6 -> the complex of MAP3K7 + TAB2
  TLR7/TLR8 -> IRAK1/IRAK4
  TLR3 -> TRAF3
  TRAF3 -> the complex of IKBKE + TBK1
  the complex of IKBKE + TBK1 -> IRF3 (phosphorylation)
  IRF3 => 115839003 [IFNA]/132597485 [IFNA]/132597487 [IFNA]; IFNB1
  MAP3K7 -> MAPK9/MAPK10/MAPK8 (indirect effect)
  MAP3K7 -> CHUK/IKBKB/IKBKG (phosphorylation)
  MAPK9/MAPK10/MAPK8 -> JUN/FOS (phosphorylation)
  CHUK/IKBKB/IKBKG phosphorylates NFKBIB/NFKBIA
  ISG15 --- IFIH1
  CASP1 -> IL1B
  ISG15 --- IRF3
  CGAS -> Cyclic GMP-AMP
  Cyclic GMP-AMP -> STING1
  STING1 --- TBK1
  TBK1 -> IRF3
  IFNAR1/IFNAR2 --- JAK1/TYK2
  JAK1/TYK2 -> STAT1; STAT2 (phosphorylation)
  STAT2 --- IRF9
  IRF9 => ADAR; OAS2; 115841496 [MX]; EIF2AK2
  STAT1 --- IRF9
  C1R/C1S -> C2; 115849415 [C4]
  CFB -> C3
  C3 -> C3AR1
  C5 -> C5 group (C5, C6, C7, C8A, C8B, C8G, C9); C5AR1
  C5AR1 -> SELP; VWF (indirect effect)
  C6 group (C6, C7, C8A, C8B, C8G, C9) -> C5 group
  MBL2/115856440 [MBL] -> MASP1
  MASP1 -> MASP1; F2
  MASP1 -> CFD
  CFD -> C3
  F2 -> F13A1/F13B

## Genes
  PIK3CA (115856680): (RefSeq) phosphatidylinositol 4,5-bisphosphate 3-kinase catalytic subunit alpha isoform [K00922; EC 2.7.1.153]
  PIK3CB (115862047): (RefSeq) phosphatidylinositol 4,5-bisphosphate 3-kinase catalytic subunit beta isoform isoform X1 [K00922; EC 2.7.1.153]
  PIK3CD (115864996): (RefSeq) phosphatidylinositol 4,5-bisphosphate 3-kinase catalytic subunit delta isoform isoform X1 [K00922; EC 2.7.1.153]
  PLCG1 (115845534): (RefSeq) 1-phosphatidylinositol 4,5-bisphosphate phosphodiesterase gamma-1 isoform X1 [K01116; EC 3.1.4.11]
  F2 (115857488): (RefSeq) prothrombin [K01313; EC 3.4.21.5]
  C1R (115841006): (RefSeq) complement C1r subcomponent [K01330; EC 3.4.21.41]
  C1S (115841008): (RefSeq) complement C1s subcomponent [K01331; EC 3.4.21.42]
  C2 (115849418): complement component 2 [K01332; EC 3.4.21.43]
  CFD (115846635): complement factor D [K01334; EC 3.4.21.46]
  CFB (115849423): complement factor B [K01335; EC 3.4.21.47]
  CASP1 (115841672): (RefSeq) caspase-1 [K01370; EC 3.4.22.36]
  MMP1 (115841564): matrix metalloproteinase-1 (interstitial collagenase) [K01388; EC 3.4.24.7]
  115841568: matrix metalloproteinase-3 (stromelysin 1, progelatinase) [K01394; EC 3.4.24.17]
  NFKB1 (115846416): nuclear factor NF-kappa-B p105 subunit [K02580]
  NFKBIB (115862461): NF-kappa-B inhibitor beta [K02581]
  PIK3R1 (115846155): (RefSeq) phosphatidylinositol 3-kinase regulatory subunit alpha isoform X1 [K02649]
  PIK3R3 (115860360): (RefSeq) phosphatidylinositol 3-kinase regulatory subunit gamma isoform X1 [K02649]
  PIK3R2 (115865378): (RefSeq) phosphatidylinositol 3-kinase regulatory subunit beta isoform X1 [K02649]
  PRKCA (115842743): (RefSeq) protein kinase C alpha type [K02677; EC 2.7.11.13]
  RPL10A (115860791): (RefSeq) large ribosomal subunit protein uL1 [K02865]
  115842752: large ribosomal subunit protein uL16-like [K02866]
  RPL10 (115849952): (RefSeq) large ribosomal subunit protein uL16 isoform X1 [K02866]
  RPL10L (115852015): (RefSeq) LOW QUALITY PROTEIN: ribosomal protein uL16-like [K02866]
  115862594: large ribosomal subunit protein uL5-like [K02868]
  RPL11 (115862858): (RefSeq) large ribosomal subunit protein uL5 isoform X3 [K02868]
  115846957: large ribosomal subunit protein uL11-like [K02870]
  115847089: large ribosomal subunit protein uL11-like [K02870]
  RPL12 (115854458): (RefSeq) large ribosomal subunit protein uL11 [K02870]
  115859902: large ribosomal subunit protein uL13-like [K02872]
  RPL13A (115862160): (RefSeq) large ribosomal subunit protein uL13 [K02872]
  RPL13 (115848584): (RefSeq) large ribosomal subunit protein eL13 [K02873]
  RPL14 (115846917): (RefSeq) large ribosomal subunit protein eL14 [K02875]
  115858929: large ribosomal subunit protein eL15-like [K02877]
  RPL15 (115863448): (RefSeq) large ribosomal subunit protein eL15 [K02877]
  115863487: large ribosomal subunit protein eL15-like [K02877]
  115865741: large ribosomal subunit protein eL15-like [K02877]
  RPL17 (115859238): (RefSeq) large ribosomal subunit protein uL22 [K02880]
  115864914: large ribosomal subunit protein uL22-like [K02880]
  RPL18A (115865388): (RefSeq) large ribosomal subunit protein eL20 [K02882]
  RPL18 (115862211): (RefSeq) large ribosomal subunit protein eL18 [K02883]
  115842330: LOW QUALITY PROTEIN: large ribosomal subunit protein eL19-like [K02885]
  RPL19 (115843787): (RefSeq) large ribosomal subunit protein eL19 [K02885]
  115839279: large ribosomal subunit protein eL21-like [K02889]
  115839587: large ribosomal subunit protein eL21-like [K02889]
  115847827: large ribosomal subunit protein eL21-like [K02889]
  115855247: large ribosomal subunit protein eL21-like [K02889]
  115858116: large ribosomal subunit protein eL21-like [K02889]
  115861869: large ribosomal subunit protein eL21-like [K02889]
  115864950: large ribosomal subunit protein eL21-like [K02889]
  115866500: large ribosomal subunit protein eL21-like [K02889]
  RPL21 (115866773): (RefSeq) large ribosomal subunit protein eL21 [K02889]
  115850096: large ribosomal subunit protein eL22 [K02891]
  RPL22L1 (115856960): (RefSeq) ribosomal protein eL22-like [K02891]
  RPL22 (115865453): (RefSeq) large ribosomal subunit protein eL22 [K02891]
  132597910: large ribosomal subunit protein eL22 [K02891]
  132598360: large ribosomal subunit protein eL22-like [K02891]
  RPL23A (115856050): (RefSeq) large ribosomal subunit protein uL23 [K02893]
  RPL23 (115843574): (RefSeq) large ribosomal subunit protein uL14 [K02894]
  115848918: large ribosomal subunit protein uL14-like [K02894]
  115858141: LOW QUALITY PROTEIN: large ribosomal subunit protein uL14-like [K02894]
  115860008: large ribosomal subunit protein uL14-like [K02894]
  RPL24 (115855648): (RefSeq) large ribosomal subunit protein eL24 [K02896]
  RSL24D1 (115864762): (RefSeq) probable ribosome biogenesis protein RLP24 [K02896]
  RPL26L1 (115838755): (RefSeq) ribosomal protein uL24-like [K02898]
  RPL26 (115855839): (RefSeq) large ribosomal subunit protein uL24 [K02898]
  RPL27A (115839549): (RefSeq) large ribosomal subunit protein uL15 [K02900]
  115843582: large ribosomal subunit protein uL15-like [K02900]
  RPL27 (115843615): (RefSeq) large ribosomal subunit protein eL27 [K02901]
  115848475: large ribosomal subunit protein eL28 [K02903]
  RPL28 (115850587): (RefSeq) large ribosomal subunit protein eL28 [K02903]
  RPL29 (115858930): (RefSeq) large ribosomal subunit protein eL29 [K02905]
  RPL30 (115856581): (RefSeq) large ribosomal subunit protein eL30 [K02908]
  RPL31 (115843109): (RefSeq) large ribosomal subunit protein eL31 [K02910]
  115849583: large ribosomal subunit protein eL31-like [K02910]
  115857977: LOW QUALITY PROTEIN: large ribosomal subunit protein eL31-like [K02910]
  115863617: large ribosomal subunit protein eL31-like [K02910]
  132598358: large ribosomal subunit protein eL31-like [K02910]
  RPL32 (115844063): (RefSeq) large ribosomal subunit protein eL32 [K02912]
  115861094: LOW QUALITY PROTEIN: large ribosomal subunit protein eL32-like [K02912]
  115866808: LOW QUALITY PROTEIN: large ribosomal subunit protein eL32-like [K02912]
  132593949: large ribosomal subunit protein eL32-like [K02912]
  115841272: large ribosomal subunit protein eL34-like [K02915]
  115845060: large ribosomal subunit protein eL34-like [K02915]
  115845439: LOW QUALITY PROTEIN: large ribosomal subunit protein eL34-like [K02915]
  RPL34 (115857232): (RefSeq) large ribosomal subunit protein eL34 [K02915]
  RPL35A (115854627): (RefSeq) large ribosomal subunit protein eL33 [K02917]
  RPL35 (115854482): (RefSeq) large ribosomal subunit protein uL29 [K02918]
  115864067: large ribosomal subunit protein eL36-like [K02920]
  RPL36 (115865075): (RefSeq) large ribosomal subunit protein eL36 [K02920]
  RPL37A (115851018): (RefSeq) large ribosomal subunit protein eL43 [K02921]
  115851848: large ribosomal subunit protein eL43-like [K02921]
  RPL37 (115866502): (RefSeq) large ribosomal subunit protein eL37 [K02922]
  RPL38 (115842577): (RefSeq) large ribosomal subunit protein eL38 [K02923]
  115841635: large ribosomal subunit protein eL39-like [K02924]
  115848615: large ribosomal subunit protein eL39-like [K02924]
  RPL39 (115848967): (RefSeq) large ribosomal subunit protein eL39 [K02924]
  115864297: large ribosomal subunit protein eL39-like [K02924]
  115867856: large ribosomal subunit protein eL39 [K02924]
  132598174: large ribosomal subunit protein eL39-like [K02924]
  138842900: large ribosomal subunit protein eL39-like [K02924]
  RPL3L (115848158): (RefSeq) ribosomal protein uL3-like [K02925]
  115848423: large ribosomal subunit protein uL3-like [K02925]
  RPL3 (115852783): (RefSeq) large ribosomal subunit protein uL3 [K02925]
  UBA52 (115865359): (RefSeq) ubiquitin-ribosomal protein eL40 fusion protein [K02927]
  115839440: large ribosomal subunit protein eL42-like [K02929]
  115841114: large ribosomal subunit protein eL42-like [K02929]
  RPL36A (115843981): (RefSeq) large ribosomal subunit protein eL42 [K02929]
  115851270: large ribosomal subunit protein eL42-like [K02929]
  RPL36AL (115852257): (RefSeq) ribosomal protein eL42-like [K02929]
  115857794: large ribosomal subunit protein eL42-like [K02929]
  115864211: large ribosomal subunit protein eL42-like [K02929]
  RPL4 (115862890): (RefSeq) large ribosomal subunit protein uL4 [K02930]
  115857026: LOW QUALITY PROTEIN: large ribosomal subunit protein uL18-like [K02932]
  RPL5 (115859586): (RefSeq) large ribosomal subunit protein uL18 isoform X2 [K02932]
  115854084: LOW QUALITY PROTEIN: large ribosomal subunit protein eL6-like [K02934]
  RPL6 (115855335): (RefSeq) large ribosomal subunit protein eL6 [K02934]
  RPL7A (115842924): (RefSeq) large ribosomal subunit protein eL8 isoform X1 [K02936]
  RPL7 (115854929): (RefSeq) large ribosomal subunit protein uL30 [K02937]
  115860638: large ribosomal subunit protein uL30 [K02937]
  RPL8 (115863363): (RefSeq) large ribosomal subunit protein uL2 isoform X2 [K02938]
  115853586: large ribosomal subunit protein uL6-like [K02940]
  RPL9 (115865955): (RefSeq) large ribosomal subunit protein uL6 [K02940]
  RPLP0 (115855359): (RefSeq) large ribosomal subunit protein uL10 [K02941]
  115842492: large ribosomal subunit protein P1-like isoform X1 [K02942]
  115845394: large ribosomal subunit protein P1-like isoform X1 [K02942]
  RPLP1 (115862856): (RefSeq) large ribosomal subunit protein P1 [K02942]
  115863632: large ribosomal subunit protein P1-like isoform X1 [K02942]
  RPLP2 (115849523): (RefSeq) large ribosomal subunit protein P2 isoform X1 [K02943]
  RPS10 (115860812): (RefSeq) small ribosomal subunit protein eS10 [K02947]
  RPS11 (115850226): (RefSeq) small ribosomal subunit protein uS17 [K02949]
  115851438: small ribosomal subunit protein eS12 [K02951]
  115851439: small ribosomal subunit protein eS12-like [K02951]
  115856921: small ribosomal subunit protein eS12-like [K02951]
  115857949: small ribosomal subunit protein eS12-like [K02951]
  RPS13 (115839612): (RefSeq) small ribosomal subunit protein uS15 [K02953]
  RPS14 (115840764): (RefSeq) small ribosomal subunit protein uS11 [K02955]
  RPS15A (115847398): (RefSeq) small ribosomal subunit protein uS8 [K02957]
  115859497: small ribosomal subunit protein uS8-like [K02957]
  115859568: small ribosomal subunit protein uS8-like [K02957]
  132597526: small ribosomal subunit protein uS8-like [K02957]
  RPS15 (115846657): (RefSeq) small ribosomal subunit protein uS19 [K02958]
  RPS16 (115862450): (RefSeq) small ribosomal subunit protein uS9 isoform X1 [K02960]
  RPS17 (115864633): (RefSeq) small ribosomal subunit protein eS17 [K02962]
  RPS18 (115860838): (RefSeq) small ribosomal subunit protein uS13 [K02964]
  RPS19 (115862370): (RefSeq) small ribosomal subunit protein eS19 [K02966]
  132593313: small ribosomal subunit protein eS19 [K02966]
  RPS20 (115855010): (RefSeq) small ribosomal subunit protein uS10 [K02969]
  115862156: small ribosomal subunit protein uS10-like [K02969]
  RPS21 (115844530): (RefSeq) small ribosomal subunit protein eS21 [K02971]
  115846183: small ribosomal subunit protein uS12-like [K02973]
  RPS23 (115847325): (RefSeq) small ribosomal subunit protein uS12 [K02973]
  115852572: small ribosomal subunit protein uS12-like [K02973]
  115864516: small ribosomal subunit protein uS12-like [K02973]
  115865731: small ribosomal subunit protein uS12-like [K02973]
  RPS24 (115856420): (RefSeq) small ribosomal subunit protein eS24 isoform X1 [K02974]
  RPS25 (115843129): (RefSeq) small ribosomal subunit protein eS25 [K02975]
  115850978: small ribosomal subunit protein eS25 [K02975]
  115867879: small ribosomal subunit protein eS25-like [K02975]
  RPS26 (115858614): (RefSeq) small ribosomal subunit protein eS26 [K02976]
  115861284: small ribosomal subunit protein eS26-like [K02976]
  115853534: ubiquitin-ribosomal protein eS31 fusion protein-like [K02977]
  115854085: ubiquitin-ribosomal protein eS31 fusion protein-like [K02977]
  115857932: ubiquitin-ribosomal protein eS31 fusion protein-like [K02977]
  RPS27A (115863969): (RefSeq) ubiquitin-ribosomal protein eS31 fusion protein [K02977]
  115838863: small ribosomal subunit protein eS27-like [K02978]
  115843646: small ribosomal subunit protein eS27-like [K02978]
  RPS27 (115844607): (RefSeq) small ribosomal subunit protein eS27 [K02978]
  115845836: small ribosomal subunit protein eS27-like [K02978]
  115849497: small ribosomal subunit protein eS27-like [K02978]
  115851881: small ribosomal subunit protein eS27-like [K02978]
  115856093: small ribosomal subunit protein eS27-like [K02978]
  115857396: small ribosomal subunit protein eS27-like [K02978]
  RPS27L (115864825): (RefSeq) ribosomal protein eS27-like [K02978]
  RPS28 (115865151): (RefSeq) small ribosomal subunit protein eS28 [K02979]
  115850399: small ribosomal subunit protein uS14-like [K02980]
  RPS29 (115852252): (RefSeq) small ribosomal subunit protein uS14 [K02980]
  RPS2 (115848155): (RefSeq) small ribosomal subunit protein uS5 [K02981]
  FAU (115840559): (RefSeq) ubiquitin-like FUBI-ribosomal protein eS30 fusion protein [K02983]
  115840816: small ribosomal subunit protein eS1-like [K02984]
  RPS3A (115864475): (RefSeq) small ribosomal subunit protein eS1 isoform X1 [K02984]
  115865796: small ribosomal subunit protein eS1 [K02984]
  132597599: small ribosomal subunit protein eS1-like [K02984]
  RPS3 (115841778): (RefSeq) small ribosomal subunit protein uS3 [K02985]
  115840617: small ribosomal subunit protein eS4, X isoform-like [K02987]
  RPS4X (115849580): (RefSeq) small ribosomal subunit protein eS4, X isoform [K02987]
  115864788: small ribosomal subunit protein eS4, X isoform-like [K02987]
  RPS5 (115848056): (RefSeq) small ribosomal subunit protein uS7 [K02989]
  115841473: small ribosomal subunit protein eS6-like [K02991]
  RPS6 (115843996): (RefSeq) small ribosomal subunit protein eS6 [K02991]
  115848294: small ribosomal subunit protein eS6-like [K02991]
  115852541: small ribosomal subunit protein eS6-like [K02991]
  115854709: small ribosomal subunit protein eS6-like [K02991]
  115857986: LOW QUALITY PROTEIN: small ribosomal subunit protein eS6-like [K02991]
  115863810: small ribosomal subunit protein eS6-like [K02991]
  115843993: small ribosomal subunit protein eS7-like [K02993]
  RPS7 (115846119): (RefSeq) small ribosomal subunit protein eS7 [K02993]
  115848657: small ribosomal subunit protein eS7-like [K02993]
  115867623: small ribosomal subunit protein eS7-like [K02993]
  RPS8 (115860326): (RefSeq) small ribosomal subunit protein eS8 [K02995]
  RPS9 (115847753): (RefSeq) small ribosomal subunit protein uS4 isoform X1 [K02997]
  115845903: LOW QUALITY PROTEIN: small ribosomal subunit protein uS2-like [K02998]
  RPSA (115846927): (RefSeq) small ribosomal subunit protein uS2 [K02998]
  115849859: small ribosomal subunit protein uS2-like isoform X1 [K02998]
  115851685: LOW QUALITY PROTEIN: small ribosomal subunit protein uS2B-like [K02998]
  TNF (115849411): (RefSeq) tumor necrosis factor [K03156]
  TNFRSF1A (115841052): tumor necrosis factor receptor superfamily member 1A [K03158]
  TRAF3 (115867205): TNF receptor-associated factor 3 [K03174]
  TRAF6 (115857534): (RefSeq) TNF receptor-associated factor 6 isoform X1 [K03175; EC 2.3.2.27]
  VWF (115841059): von Willebrand factor [K03900]
  FGA (115864523): (RefSeq) fibrinogen alpha chain [K03903]
  FGB (115864512): (RefSeq) fibrinogen beta chain [K03904]
  FGG (115864524): (RefSeq) fibrinogen gamma chain [K03905]
  F13B (115867736): coagulation factor XIII B polypeptide [K03906]
  F13A1 (115866183): coagulation factor XIII A1 polypeptide [K03917; EC 2.3.2.13]
  115849415: complement component 4 [K03989]
  C3 (115865106): (RefSeq) complement C3 [K03990]
  115856440: mannose-binding protein A-like [K03991]
  MBL2 (115857988): (RefSeq) LOW QUALITY PROTEIN: mannose-binding protein C [K03991]
  MASP1 (115855642): mannan-binding lectin serine protease 1 [K03992; EC 3.4.21.-]
  C5 (115854525): complement component 5 [K03994]
  C6 (115866436): complement component 6 [K03995]
  C7 (115866499): complement component 7 [K03996]
  C8A (115860527): complement component 8 subunit alpha [K03997]
  C8B (115860528): complement component 8 subunit beta [K03998]
  C8G (115842886): complement component 8 subunit gamma [K03999]
  C9 (115866439): complement component 9 [K04000]
  C3AR1 (115840997): C3a anaphylatoxin chemotactic receptor [K04009]
  C5AR1 (115862243): C5a anaphylatoxin chemotactic receptor 1 [K04010]
  AGTR1 (115862122): (RefSeq) type-1 angiotensin II receptor [K04166]
  MAS1 (115851165): proto-oncogene Mas [K04303]
  EGFR (115860975): epidermal growth factor receptor [K04361; EC 2.7.10.1]
  MAPK1 (115841907): mitogen-activated protein kinase 1/3 [K04371; EC 2.7.11.24]
  MAPK3 (115861165): mitogen-activated protein kinase 1/3 [K04371; EC 2.7.11.24]
  FOS (115839720): (RefSeq) protein c-Fos [K04379]
  TAB2 (115851342): TAK1-binding protein 2 [K04404]
  MAP3K7 (115854857): mitogen-activated protein kinase kinase kinase 7 [K04427; EC 2.7.11.25]
  MAPK9 (115846189): mitogen-activated protein kinase 8/9/10 (c-Jun N-terminal kinase) [K04440; EC 2.7.11.24]
  MAPK10 (115847309): mitogen-activated protein kinase 8/9/10 (c-Jun N-terminal kinase) [K04440; EC 2.7.11.24]
  MAPK8 (115847633): mitogen-activated protein kinase 8/9/10 (c-Jun N-terminal kinase) [K04440; EC 2.7.11.24]
  MAPK11 (115852631): p38 MAP kinase [K04441; EC 2.7.11.24]
  MAPK12 (115852632): p38 MAP kinase [K04441; EC 2.7.11.24]
  MAPK13 (115860778): p38 MAP kinase [K04441; EC 2.7.11.24]
  MAPK14 (115860779): p38 MAP kinase [K04441; EC 2.7.11.24]
  JUN (115860470): transcription factor AP-1 [K04448]
  CHUK (115857890): inhibitor of nuclear factor kappa-B kinase subunit alpha [K04467; EC 2.7.11.10]
  IL1B (115842455): (RefSeq) interleukin-1 beta [K04519]
  STAT3 (115843678): signal transducer and activator of transcription 3 [K04692]
  IRF9 (115852145): interferon regulatory factor 9 [K04693]
  MYD88 (115838903): myeloid differentiation primary response protein MyD88 [K04729]
  IRAK1 (115849301): interleukin-1 receptor-associated kinase 1 [K04730; EC 2.7.11.1]
  IRAK4 (115841424): interleukin-1 receptor-associated kinase 4 [K04733; EC 2.7.11.1]
  NFKBIA (115852219): (RefSeq) NF-kappa-B inhibitor alpha [K04734]
  RELA (115840531): transcription factor p65 [K04735]
  IL6R (115844582): interleukin 6 receptor [K05055]
  IL6ST (115845494): interleukin 6 signal transducer [K05060]
  IFNAR1 (115865777): interferon receptor 1 [K05130]
  IFNAR2 (115865775): interferon receptor 2 [K05131]
  TLR3 (115839527): toll-like receptor 3 [K05401]
  TLR7 (115846460): toll-like receptor 7 [K05404]
  IL6 (115853602): interleukin 6 [K05405]
  IL12A (115844883): (RefSeq) interleukin-12 subunit alpha [K05406]
  TBK1 (115858506): (RefSeq) serine/threonine-protein kinase TBK1 [K05410; EC 2.7.11.10]
  IRF3 (115849073): (RefSeq) interferon regulatory factor 3 isoform X1 [K05411]
  115839003: interferon alpha-1 [K05414]
  132597485: interferon alpha-4-like [K05414]
  132597487: interferon alpha-1-like [K05414]
  IFNB1 (115844022): interferon beta [K05415]
  CSF3 (115843684): granulocyte colony-stimulating factor [K05423]
  IL12B (115844291): (RefSeq) interleukin-12 subunit beta [K05425]
  CSF2 (115860165): (RefSeq) granulocyte-macrophage colony-stimulating factor [K05427]
  IL2 (115857330): (RefSeq) interleukin-2 [K05429]
  SYK (115840080): spleen tyrosine kinase [K05855; EC 2.7.10.2]
  PLCG2 (115856762): (RefSeq) 1-phosphatidylinositol 4,5-bisphosphate phosphodiesterase gamma-2 [K05859; EC 3.1.4.11]
  ADAM17 (115846098): disintegrin and metalloproteinase domain-containing protein 17 [K06059; EC 3.4.24.86]
  SELP (115863068): (RefSeq) P-selectin [K06496]
  NRP1 (115842270): neuropilin 1 [K06724]
  IKBKB (115840814): inhibitor of nuclear factor kappa-B kinase subunit beta [K07209; EC 2.7.11.10]
  IKBKG (115850280): inhibitor of nuclear factor kappa-B kinase subunit gamma [K07210]
  IKBKE (115861762): inhibitor of nuclear factor kappa-B kinase subunit epsilon [K07211; EC 2.7.11.10]
  HBEGF (115860037): (RefSeq) proheparin-binding EGF-like growth factor [K08523]
  TMPRSS2 (115841461): transmembrane protease serine 2 [K09633; EC 3.4.21.122]
  CXCL8 (115864315): (RefSeq) interleukin-8 [K10030]
  TLR2 (115864496): (RefSeq) toll-like receptor 2 [K10159]
  TLR4 (115854536): (RefSeq) toll-like receptor 4 isoform X1 [K10160]
  TLR8 (115846461): toll-like receptor 8 [K10170]
  JAK1 (115858221): Janus kinase 1 [K11217; EC 2.7.10.2]
  TYK2 (115865188): non-receptor tyrosine-protein kinase TYK2 [K11219; EC 2.7.10.2]
  STAT1 (115847682): signal transducer and activator of transcription 1 [K11220]
  STAT2 (115858596): signal transducer and activator of transcription 2 [K11221]
  ISG15 (115866699): ubiquitin cross-reactive protein [K12159]
  RIGI (115840163): ATP-dependent RNA helicase DDX58 [K12646; EC 5.6.2.6]
  IFIH1 (115851011): interferon-induced helicase C domain-containing protein 1 [K12647; EC 5.6.2.6]
  STING1 (115860055): (RefSeq) stimulator of interferon genes protein isoform X2 [K12654]
  CXCL10 (115864344): (RefSeq) C-X-C motif chemokine 10 [K12671]
  ADAR (115844747): double-stranded RNA-specific adenosine deaminase [K12968; EC 3.5.4.37]
  OAS2 (115855331): 2'-5'-oligoadenylate synthetase [K14216; EC 2.7.7.84]
  CCL2 (115856113): (RefSeq) C-C motif chemokine 2 [K14624]
  115841496: interferon-induced GTP-binding protein Mx [K14754]
  EIF2AK2 (115854122): eukaryotic translation initiation factor 2-alpha kinase 2 [K16195; EC 2.7.11.1]
  CGAS (115854766): cyclic GMP-AMP synthase [K17834; EC 2.7.7.86]
  PRKCB (115861107): classical protein kinase C beta type [K19662; EC 2.7.11.13]
  PRKCG (115847731): classical protein kinase C gamma type [K19663; EC 2.7.11.13]
  CYBB (115841153): (RefSeq) cytochrome b-245 heavy chain [K21421; EC 1.-.-.-]
